MapMan bin: RNA biosynthesis > transcriptional regulation > transcription factor (SBP)
Species: Aquilegia oxysepala
Database: MapMan bin assignment (PLAZA 5.0)
Identifier: 15.5.18
Parent bin: RNA biosynthesis > transcriptional regulation

Genes assigned to this bin (14):
Aqoxy1G00162, Aqoxy1G02358, Aqoxy285s003, Aqoxy2G03163, Aqoxy3G01588, Aqoxy3G03687, Aqoxy4G00720, Aqoxy5G00946, Aqoxy5G02784, Aqoxy5G03310, Aqoxy5G03857, Aqoxy6G03053, Aqoxy7G02608, Aqoxy7G02975
